Thiamine diphosphate biosynthesis in Saccharothrix violaceirubra

Class: Cofactor biosynthesis. Proteins placed by automatic annotation (unreviewed entries).

Sub-pathway: 4-amino-2-methyl-5-diphosphomethylpyrimidine from 5-amino-1-(5-phospho-D-ribosyl)imidazole
Step 2 of 3: hydroxymethylpyrimidine kinase (EC 2.7.1.49); phosphooxymethylpyrimidine kinase (EC 2.7.4.7). Genes: F4559_006158 (A0A7W7T922)
  4-amino-5-hydroxymethyl-2-methylpyrimidine + ATP = 4-amino-2-methyl-5-(phosphooxymethyl)pyrimidine + ADP + H(+) [RHEA:23096]
  4-amino-2-methyl-5-(phosphooxymethyl)pyrimidine + ATP = 4-amino-2-methyl-5-(diphosphooxymethyl)pyrimidine + ADP [RHEA:19893]

Sub-pathway: thiamine phosphate from 4-amino-2-methyl-5-diphosphomethylpyrimidine and 4-methyl-5-(2-phosphoethyl)-thiazole
Step 1 of 1: thiamine phosphate synthase (EC 2.5.1.3). Genes: thiE (F4559_006165, A0A7W7WZB6)
  2-(2-carboxy-4-methylthiazol-5-yl)ethyl phosphate + 4-amino-2-methyl-5-(diphosphooxymethyl)pyrimidine + 2 H(+) = thiamine phosphate + CO2 + diphosphate [RHEA:47848]
  4-methyl-5-(2-phosphooxyethyl)-thiazole + 4-amino-2-methyl-5-(diphosphooxymethyl)pyrimidine + H(+) = thiamine phosphate + diphosphate [RHEA:22328]
  2-[(2R,5Z)-2-carboxy-4-methylthiazol-5(2H)-ylidene]ethyl phosphate + 4-amino-2-methyl-5-(diphosphooxymethyl)pyrimidine + 2 H(+) = thiamine phosphate + CO2 + diphosphate [RHEA:47844]

Sub-pathway: thiamine diphosphate from thiamine phosphate
Step 1 of 1: thiamine-phosphate kinase (EC 2.7.4.16). Genes: thiL (F4559_001247, A0A7W7WUW8)
  thiamine phosphate + ATP = thiamine diphosphate + ADP [RHEA:15913]

Not placed at a step:
Member: glycine oxidase (EC 1.4.3.19). Genes: F4559_006164 (A0A7W7TBK8)
  glycine + O2 + H2O = glyoxylate + H2O2 + NH4(+) [RHEA:11532]
Member: phosphomethylpyrimidine synthase (EC 4.1.99.17). Genes: thiC (F4559_006157, A0A7W7T915)
  5-amino-1-(5-phospho-beta-D-ribosyl)imidazole + S-adenosyl-L-methionine = 4-amino-2-methyl-5-(phosphooxymethyl)pyrimidine + CO + 5'-deoxyadenosine + formate + L-methionine + 3 H(+) [RHEA:24840]
Member: thiazole synthase (EC 2.8.1.10). Genes: thiG (F4559_006162, A0A7W7T914)
  [ThiS sulfur-carrier protein]-C-terminal-Gly-aminoethanethioate + 2-iminoacetate + 1-deoxy-D-xylulose 5-phosphate = [ThiS sulfur-carrier protein]-C-terminal Gly-Gly + 2-[(2R,5Z)-2-carboxy-4-methylthiazol-5(2H)-ylidene]ethyl phosphate + 2 H2O + H(+) [RHEA:26297]
